# CCL22
Organism: Sus scrofa

Receptors in cell-cell communication lists:
- ACKR2: listed by ConnectomeDB2025; inferred from the human pair; PMID 25297873
- ACKR4: listed by ConnectomeDB2025; inferred from the human pair; PMID 32480426
- CCR4: listed by ConnectomeDB2025; inferred from the human pair; PMID 9430724, 9743322, 9933589